Glycosylphosphatidylinositol-anchor biosynthesis in Microthlaspi erraticum

Class: Glycolipid biosynthesis. Proteins placed by automatic annotation (unreviewed entries).

Other members. Genes: MERR_LOCUS8450 (A0A6D2HW38), MERR_LOCUS7038 (A0A6D2I0Y3), MERR_LOCUS10086 (A0A6D2IC79), MERR_LOCUS13273 (A0A6D2IEM3), MERR_LOCUS24326 (A0A6D2J285), MERR_LOCUS10125 (A0A6D2J450), MERR_LOCUS25910 (A0A6D2J6C6), MERR_LOCUS27830 (A0A6D2JBI2), MERR_LOCUS24327 (A0A6D2JBN2), MERR_LOCUS22904 (A0A6D2JE78), MERR_LOCUS1881 (A0A6D2JQC0), MERR_LOCUS38140 (A0A6D2KS88), MERR_LOCUS40539 (A0A6D2KW09), MERR_LOCUS47896 (A0A6D2L272), MERR_LOCUS48358 (A0A6D2L649), MERR_LOCUS48749 (A0A6D2L725)
